One subsystem of EMBL GEMs Anaerolinea thermolimosa IMO 1, a genome-scale metabolic model of Anaerolinea thermolimosa IMO 1: 11 reactions and 8 genes.
The model file names no subsystems; reactions are grouped by the subsystem or pathway that their identifiers have in BiGG, VMH, KEGG or MetaCyc, so a group may be only a fragment of its pathway.

reaction | equation | compartment | EC | gene rule | PMID
Dihydroxy acid dehydratase  2 3 dihydroxy 3 methylpentanoate | (R)-2,3-Dihydroxy-3-methylpentanoate → H2O + R 2 Oxo 3 methylpentanoate | cytosol | - | WP_062194517.1 | -
Isoleucine dehydrogenase | H2O + L-Isoleucine + NAD+ ⇌ H+ + NADH + Ammonium + R 2 Oxo 3 methylpentanoate | cytosol | 1.4.1.20, 1.4.1.9 | - | -
Imidazoleglycerol phosphate dehydratase | D-erythro-1-(Imidazol-4-yl)glycerol 3-phosphate + H+ → H2O + 3-(Imidazol-4-yl)-2-oxopropyl phosphate | cytosol | 4.2.1.19 | WP_084001354.1 | -
Histidinol phosphate transaminase | L-Glutamate + 3-(Imidazol-4-yl)-2-oxopropyl phosphate → 2-Oxoglutarate + H+ + L-Histidinol phosphate | cytosol | 2.6.1.9 | WP_062193185.1 | -
Ornithine transaminase | 2-Oxoglutarate + L Ornithine → L-Glutamate + L-Glutamate 5-semialdehyde | cytosol | 2.6.1.13 | WP_062191455.1 | -
Imidazolonepropionase | H2O + 4-Imidazolone-5-propanoate → N-Formimidoyl-L-glutamate | cytosol | 3.5.2, 3.5.2.7 | WP_062195469.1 | -
Ornithine carbamoyltransferase | Carbamoyl phosphate + L Ornithine ⇌ L-Citrulline + H+ + Phosphate | cytosol | 2.1.3.3 | WP_062191452.1 | -
Phosphoribosyl AMP cyclohydrolase | H+ + H2O + 1-(5-Phosphoribosyl)-AMP → 1-(5-Phosphoribosyl)-5-[(5-phosphoribosylamino)methylideneamino]imidazole-4-carboxamide | cytosol | 3.5.4.19 | WP_062193194.1 | -
5 deoxyribos 5 ylhomocysteinase | H2O + S-Ribosyl-L-homocysteine → L-Homocysteine + D-Ribose | cytosol | 4.4.1.21 | - | -
L methionine S oxide reductase  trdrd | Reduced thioredoxin + L Methionine S oxide → H2O + L-Methionine + Oxidized thioredoxin | cytosol | 1.8.4.13, 1.8.4.14 | WP_062188846.1 | -
L methionine S oxide reductase  H2O2 | Hydrogen peroxide + L-Methionine → H2O + L Methionine S oxide | cytosol | - | WP_062188846.1 | -

Subsystem: Amino acids and related molecules